Organism: Gilliamella apis. Proteins placed by automatic annotation (unreviewed entries).

Sub-pathway: FAD from FMN
Step 1 of 1: FAD synthase (EC 2.7.7.2); riboflavin kinase (EC 2.7.1.26). Genes: DKK78_00225 (A0A2V4DTA2)
  FMN + ATP + H(+) = FAD + diphosphate [RHEA:17237]
  riboflavin + ATP = FMN + ADP + H(+) [RHEA:14357]

Pathway: FAD biosynthesis (cofactor biosynthesis) in Gilliamella apis.
